# Optn
Organism: Mus musculus (translated from human by orthology)
Evidence: text mining, prediction, high-throughput screens or automatic expansion of pathway diagrams; not curated as such by hand
Identifier: Q8K3K8
Protein name: Optineurin

Text-mined or predicted regulation:
1. Transcription factors without a cited paper, each regulates transcription of Optn: Batf, Bcl11a, Bcl3, Bclaf1, Ccnt2, Cebpb, Chd2, E2f6, Ebf1, Egr1, Ep300, Gata1, Gata2, Hdac2, Irf4, Jun, Jund, Max, Mef2a, Mef2c, Myc, Pax5, Rad21, Smc3, Sp1, Srf, Tal1, Tbp, Tcf12, Tfap2c, Usf1, Yy1, Zeb1 [ENCODE-distal]; Cebpa, E2f4, Foxa1, Hnf4a, Stat1 [PAZAR, DoRothEA confidence D]; Ctcf [ENCODE-distal, ENCODE-proximal, PAZAR, DoRothEA confidence D]; Spi1 [ENCODE-distal, PAZAR, DoRothEA confidence D]
2. Phosphorylation at Ser187 by Ikbkb [REACH, Sparser; PMID 21862579]